Organism: Amblyomma maculatum. Proteins placed by automatic annotation (unreviewed entries).

Sub-pathway: D-ribose 5-phosphate from beta-D-ribopyranose
Step 2 of 2: ribokinase (EC 2.7.1.15). Genes: G3MJV2
  D-ribose + ATP = D-ribose 5-phosphate + ADP + H(+) [RHEA:13697]

Pathway: D-ribose degradation (carbohydrate metabolism) in Amblyomma maculatum.
